Coenzyme metabolism > tetrahydrofolate metabolism > tetrahydrofolate (THF) interconversions > bifunctional 5,10-methylene-THF dehydrogenase and 5,10-methenyl-THF cyclohydrolase
Anthoceros agrestis, MapMan bin assignment (PLAZA 5.0)

Identifier: 7.5.7.2
Parent bin: Coenzyme metabolism > tetrahydrofolate metabolism > tetrahydrofolate (THF) interconversions

Genes assigned to this bin (3):
- AagrBONN_evm.TU.Sc2ySwM_228.392
- AagrBONN_evm.TU.Sc2ySwM_228.2380
- AagrBONN_evm.TU.Sc2ySwM_369.288
